Lipid-A-precursor biosynthesis

Organism: Oryza australiensis
Source: Plant Reactome R-OAU-1119323

Inferred computationally, by protein orthology, from the curated rice pathway; names of forms and residue numbers follow that pathway's proteins.

Part of: Fatty acid and lipid metabolism

Steps:

(1) Tetraacyldisaccharide 4'-kinase
Inputs: lipid A disaccharide + ATP
Outputs: lipid IVA + ADP
Compartment: cytosol
Enzyme or catalyst: Homologues of tetraacyldisaccharide 4-kinase (LOC_OS07G01200.1), lipid-A 4'-kinase activity (EC 2.7.1.130)
Where:
  lipid A disaccharide = 2,3,2',3'-tetrakis(3-hydroxytetradecanoyl)-alpha-D-glucosaminyl-1,6-beta-D-glucosamine 1-phosphate
  Homologues of tetraacyldisaccharide 4-kinase (LOC_OS07G01200.1) = any of AuLcomp132958_c0_seq1, AuLcomp132958_c0_seq2

Members (2): AuLcomp132958_c0_seq1, AuLcomp132958_c0_seq2